Organism: Xenorhabdus japonica. Proteins placed by automatic annotation (unreviewed entries).

Sub-pathway: pyridoxal 5'-phosphate from pyridoxal
Step 1 of 1: pyridoxal kinase (EC 2.7.1.35). Genes: pdxY (SAMN05421579_13320, A0A1I5D1E3)
  pyridoxal + ATP = pyridoxal 5'-phosphate + ADP + H(+) [RHEA:10224]

Sub-pathway: pyridoxal 5'-phosphate from pyridoxine 5'-phosphate
Step 1 of 1: pyridoxal 5'-phosphate synthase (EC 1.4.3.5). Genes: pdxH (SAMN05421579_13322, A0A1I5D1Q6)
  pyridoxine 5'-phosphate + O2 = pyridoxal 5'-phosphate + H2O2 [RHEA:15149]
  pyridoxamine 5'-phosphate + O2 + H2O = pyridoxal 5'-phosphate + H2O2 + NH4(+) [RHEA:15817]

Pathway: pyridoxal 5'-phosphate salvage (cofactor metabolism) in Xenorhabdus japonica.
